N(7)-methylguanine-tRNA biosynthesis in Streptomyces triticiradicis

Class: tRNA modification. Proteins placed by automatic annotation (unreviewed entries).

Member: tRNA (guanine(46)-N(7))-methyltransferase (EC 2.1.1.33). Genes: trmB (F8144_38555, A0A7J5D3X1)
  guanosine(46) in tRNA + S-adenosyl-L-methionine = N(7)-methylguanosine(46) in tRNA + S-adenosyl-L-homocysteine [RHEA:42708]
